Organism: Eragrostis curvula
Source: MapMan bin assignment (PLAZA 5.0)

Transcription factor (3):
EJB05_18607 EJB05_18608 EJB05_51483

Protein (1):
EJB05_18498

MapMan bin: External stimuli response > pathogen > defense mechanisms > WRKY33-dependent plant immunity
Identifier: 26.9.3.3
Parent bin: External stimuli response > pathogen > defense mechanisms
Child terms with annotated genes: External stimuli response > pathogen > defense mechanisms > WRKY33-dependent plant immunity > transcription factor (WRKY33) (3); External stimuli response > pathogen > defense mechanisms > WRKY33-dependent plant immunity > WRKY33-activating protein (SIB) (1)
